Mycobactin biosynthesis in Haloactinopolyspora alba

Class: Siderophore biosynthesis. Proteins placed by automatic annotation (unreviewed entries).

Other members. Genes: CLV30_101171 (A0A2P8EFH4)
